One subsystem of AGORA2 Veillonella ratti ACS 216 V Col6b, a genome-scale metabolic model of Veillonella ratti ACS 216 V Col6b, version 2.01: 156 reactions and 106 genes.

1. Demand for ATP, Cytosolic
   ATP + Water => ADP + proton + hydrogenphosphate  (cytosol)

2. DNA replication
   => DNA replication  (cytosol)
   Genes: g.28045.CDS.89 and g.28045.CDS.943 and g.28045.CDS.1156 and g.28045.CDS.476 and g.28045.CDS.1057 and g.28045.CDS.1130 and unknown genes and g.28045.CDS.346 and unknown gene and g.28045.CDS.1982 and g.28045.CDS.1113 and g.28045.CDS.1228 and g.28045.CDS.790 and unknown gene and g.28045.CDS.1722 and g.28045.CDS.186 and (g.28045.CDS.378 or g.28045.CDS.1052 or g.28045.CDS.274) and unknown gene and g.28045.CDS.1025 and (g.28045.CDS.21 or g.28045.CDS.1187) and g.28045.CDS.1205 and g.28045.CDS.164

3. Protein biosynthesis
   => Protein biosynthesis  (cytosol)
   Genes: g.28045.CDS.400 and g.28045.CDS.1275 and g.28045.CDS.287 and g.28045.CDS.311 and g.28045.CDS.306 and g.28045.CDS.708 and unknown gene and g.28045.CDS.1543 and g.28045.CDS.1898 and g.28045.CDS.389 and g.28045.CDS.1176 and g.28045.CDS.152 and g.28045.CDS.599 and g.28045.CDS.98 and g.28045.CDS.1641 and g.28045.CDS.189 and g.28045.CDS.1517 and g.28045.CDS.472 and g.28045.CDS.834 and g.28045.CDS.446 and g.28045.CDS.1310 and g.28045.CDS.1894 and g.28045.CDS.398 and g.28045.CDS.628 and g.28045.CDS.2040 and g.28045.CDS.720 and g.28045.CDS.138 and g.28045.CDS.712 and g.28045.CDS.1496 and g.28045.CDS.2001 and g.28045.CDS.1876 and g.28045.CDS.928 and g.28045.CDS.428 and g.28045.CDS.548 and g.28045.CDS.266 and g.28045.CDS.1568 and g.28045.CDS.7 and g.28045.CDS.811 and g.28045.CDS.838 and g.28045.CDS.862 and g.28045.CDS.273 and g.28045.CDS.22 and g.28045.CDS.1525 and g.28045.CDS.605 and g.28045.CDS.1316 and g.28045.CDS.1399 and g.28045.CDS.169 and g.28045.CDS.835 and g.28045.CDS.1545 and g.28045.CDS.1091 and g.28045.CDS.1595 and g.28045.CDS.1072 and g.28045.CDS.1646 and g.28045.CDS.109 and g.28045.CDS.776 and g.28045.CDS.619 and g.28045.CDS.1425 and g.28045.CDS.213 and g.28045.CDS.2032 and g.28045.CDS.566 and g.28045.CDS.228 and g.28045.CDS.1819 and g.28045.CDS.919 and g.28045.CDS.408 and g.28045.CDS.936 and unknown gene and g.28045.CDS.1146 and g.28045.CDS.1860 and g.28045.CDS.662 and g.28045.CDS.687 and g.28045.CDS.307 and g.28045.CDS.129 and g.28045.CDS.122 and g.28045.CDS.347 and g.28045.CDS.435 and g.28045.CDS.1495 and g.28045.CDS.48

4. RNA transcription
   => RNA transcription  (cytosol)
   Genes: g.28045.CDS.151 and g.28045.CDS.792 and unknown gene and g.28045.CDS.644 and g.28045.CDS.339 and g.28045.CDS.1872 and g.28045.CDS.413 and g.28045.CDS.244 and unknown gene and g.28045.CDS.299 and unknown gene and g.28045.CDS.205 and g.28045.CDS.2053

Boundary reactions, cytosol, leaves the system: 4-Hydroxy-benzyl alcohol; S-Adenosyl-4-methylthio-2-oxobutanoate; Sodium; Biotin; 5-Deoxyadenosine; L-homocysteine; KDO(2)-lipid IV(A) with laurate; [ThiS protein].

Boundary reactions, cytosol, both ways: 4,5-dihydroxy-2,3-pentanedione; Produced biomass; Sulfur; Thiocarboxy-[ThiS protein].

Boundary reactions, extracellular space, both ways: meso-2,6-Diaminoheptanedioate; 3-methyl-2-oxopentanoate; 4-Aminobenzoate; 4-Amino-5-hydroxymethyl-2-methylpyrimidine; 4-hydroxybenzoate; 7-Aminoclonazepam; Citrate-Mg; Acetate; Acetaldehyde; N-acetyl-D-glucosamine; Adenosylcobalamin; 2-Oxoglutarate; D-alanine; L-alanine; L-alanyl-L-aspartate; L-alanyl-L-glutamine; L-alanyl-L-glutamate; L-alanylglycine; L-alanyl-L-histidine; L-alanyl-L-leucine; L-alanyl-L-threonine; 7-Amino Nitrozepam; Arbutin; L-asparagine; Biotin; benzoate; Benzamide; calcium(2+); Cob(I)alamin; Cob(II)alamin; Cadmium; L-cysteinylglycine; Chloramphenicol; Citrate; Chloride; Carbon dioxide; Co2+; Cu2+; Clonazepam; Gemcitabine; 2,2-Difluorodeoxyuridine; 2-deoxy-D-ribose; Ethanol; Fe2+; Fe3+; Folate; Formate; D-Fructose; Fumarate; D-Galactose; galactitol; D-Glucosamine; glycolaldehyde; D-glucose; D-gluconate; L-glutamine; L-glutamate; Glycine; Glycyl-L-asparagine; Glycyl-L-aspartate; glycine betaine; Glycerol; Glycerol 3-phosphate; Gly-Cys; Glycyl-L-glutamine; Glycyl-L-glutamate; Glycylleucine; Glycyl-L-methionine; Glycylphenylalanine; Glycylproline; Glycyl-L-tyrosine; Reduced glutathione; Guanine; proton; Hydrogen; Water; Hydrogen sulfide; Hg2+; Hypoxanthine; L-isoleucine; potassium; D-lactate; L-lactate; L-leucine; L-lysine; L-malate; Maltose; D-Mannose; D-Methionine; L-methionine; L-methionyl-L-alanine; L-Methionine Sulfoxide; magnesium; Mn2+; D-Mannitol; Sodium; Nicotinate; Nitrosochloramphenicol; Ammonium; Nitrite; Nitrate; Nitrazepam, Benzalin, Neozepam; O2; Oxaloacetate; octadecanoate (n-C18:0); Ornithine; Lead; p-Cresol; L-phenylalanine; Protoheme; hydrogenphosphate; Pimelate; (R)-Pantothenate; Propionate; Diphosphate; L-proline; Putrescine; Pyridoxamine; Pyridoxal; Pyridoxine; Pyruvate; R406; R788 (Fostamatinib); D-ribose; Salicin; D-glucitol; D-serine; L-serine; Siroheme; sulfate; Spermidine; Succinate; Sucrose; Thiamin; Trehalose; tetradecanoate (n-C14:0); uracil; L-valine; Xanthine; Zinc.

Subsystem: Exchange/demand reaction